# Pyruvate metabolism - Mesoterricola sediminis
KEGG pathway msea00620
Organism: Mesoterricola sediminis (Prokaryotes > Bacteria > Acidobacteriota > Mesoterricola)
The steps and any description are KEGG's general ones. This genome's genes are matched to them by orthology.
Class: Metabolism > Carbohydrate metabolism

## Pyruvate oxidation, pyruvate => acetyl-CoA (module M00307, complete in this genome)
1) Pyruvate + Thiamin diphosphate => 2-(alpha-Hydroxyethyl)thiamine diphosphate. Pyruvate + Thiamin diphosphate <=> 2-(alpha-Hydroxyethyl)thiamine diphosphate + CO2 (R00014, EC 1.2.4.1). Catalysed by pyruvate dehydrogenase E1 component subunit beta: METESE_34940.
2) 2-(alpha-Hydroxyethyl)thiamine diphosphate + Enzyme N6-(lipoyl)lysine <=> [Dihydrolipoyllysine-residue acetyltransferase] S-acetyldihydrolipoyllysine + Thiamin diphosphate (R03270, EC 1.2.4.1). Catalysed by pyruvate dehydrogenase E1 component subunit beta: METESE_34940.
3) [Dihydrolipoyllysine-residue acetyltransferase] S-acetyldihydrolipoyllysine <=> Acetyl-CoA + Enzyme N6-(dihydrolipoyl)lysine. Reaction R02569. No gene is listed for this step.
- Alternative to steps 1-3: Pyruvate => Acetyl-CoA. Pyruvate + CoA + NAD+ <=> Acetyl-CoA + CO2 + NADH + H+ (R00209, EC 1.2.1.104). Catalysed by pyruvate dehydrogenase E1 component subunit beta: METESE_34940; dihydrolipoyl dehydrogenase: METESE_35790. Alternatively: 2 Reduced ferredoxin + Acetyl-CoA + CO2 + 2 H+ <=> 2 Oxidized ferredoxin + Pyruvate + CoA (R01196, EC 1.2.7.1, 1.2.7.11). Catalysed by 2-oxoglutarate/2-oxoacid ferredoxin oxidoreductase subunit alpha: METESE_17420, METESE_22530, METESE_27940; 2-oxoglutarate/2-oxoacid ferredoxin oxidoreductase subunit beta: METESE_17410, METESE_22540; pyruvate-ferredoxin/flavodoxin oxidoreductase: nifJ (METESE_26490). Alternatively: Pyruvate + CoA + Oxidized flavodoxin <=> Acetyl-CoA + CO2 + Reduced flavodoxin (R10866, EC 1.2.8.1). Catalysed by pyruvate-ferredoxin/flavodoxin oxidoreductase: nifJ.
4) Enzyme N6-(dihydrolipoyl)lysine <=> Enzyme N6-(lipoyl)lysine. Enzyme N6-(dihydrolipoyl)lysine + NAD+ <=> Enzyme N6-(lipoyl)lysine + NADH + H+ (R07618, EC 1.8.1.4). Catalysed by dihydrolipoyl dehydrogenase: METESE_35790.

## Phosphate acetyltransferase-acetate kinase pathway, acetyl-CoA => acetate (module M00579, complete in this genome)
1) Acetyl-CoA <=> Acetyl phosphate. Acetyl-CoA + Orthophosphate <=> CoA + Acetyl phosphate (R00230, EC 2.3.1.8). Catalysed by phosphate acetyltransferase: pta (METESE_06200).
2) Acetyl phosphate <=> Acetate. ATP + Acetate <=> ADP + Acetyl phosphate (R00315, EC 2.7.2.1). Catalysed by acetate kinase: ackA (METESE_07700), METESE_08440.

## Further reactions
- Pyruvate <=> Phosphoenolpyruvate. ATP + Pyruvate + Orthophosphate <=> AMP + Phosphoenolpyruvate + Diphosphate (R00206, EC 2.7.9.1). Catalysed by pyruvate, orthophosphate dikinase: ppdK (METESE_23350).
- Phosphoenolpyruvate => Pyruvate. ATP + Pyruvate <=> ADP + Phosphoenolpyruvate (R00200, EC 2.7.1.40). Catalysed by pyruvate kinase: METESE_15550.
- Acetyl phosphate => Acetate. Acetyl phosphate + H2O <=> Acetate + Orthophosphate (R00317, EC 3.6.1.7). Catalysed by acylphosphatase: METESE_29910.
- Acetate <=> Acetyl adenylate. ATP + Acetate <=> Diphosphate + Acetyl adenylate (R00316, EC 6.2.1.1). Catalysed by acetyl-CoA synthetase: acsA2 (METESE_32930), METESE_33020.
- Acetyl adenylate <=> Acetyl-CoA. Acetyl adenylate + CoA <=> AMP + Acetyl-CoA (R00236, EC 6.2.1.1). Catalysed by acetyl-CoA synthetase: acsA2, METESE_33020.
- Acetyl-CoA => Acetoacetyl-CoA. 2 Acetyl-CoA <=> CoA + Acetoacetyl-CoA (R00238, EC 2.3.1.9). Catalysed by acetyl-CoA C-acetyltransferase: METESE_04120, METESE_24950.
- Acetyl-CoA => (S)-Malate. (S)-Malate + CoA <=> Acetyl-CoA + H2O + Glyoxylate (R00472, EC 2.3.3.9). Catalysed by malate synthase: METESE_17130.
- (S)-Malate <=> Pyruvate. (S)-Malate + NAD+ <=> Pyruvate + CO2 + NADH + H+ (R00214, EC 1.1.1.38). Catalysed by malate dehydrogenase (oxaloacetate-decarboxylating): maeA (METESE_33100).
- Pyruvate => Oxaloacetate. ATP + Pyruvate + HCO3- <=> ADP + Orthophosphate + Oxaloacetate (R00344, EC 6.4.1.1). Catalysed by pyruvate carboxylase subunit B: METESE_10940.
- Acetyl-CoA => Malonyl-CoA. ATP + Acetyl-CoA + HCO3- <=> ADP + Orthophosphate + Malonyl-CoA (R00742, EC 6.4.1.2). Catalysed by acetyl-CoA carboxylase, biotin carboxylase subunit: METESE_04160, accC (METESE_07280), METESE_14550; acetyl-CoA carboxylase carboxyl transferase subunit alpha: accA (METESE_19560); acetyl-CoA carboxylase carboxyl transferase subunit beta: accD (METESE_37920); acetyl-CoA carboxylase biotin carboxyl carrier protein: METESE_07290.
- Acetyl-CoA <=> Acetate. Acetyl-CoA + Propanoate <=> Acetate + Propanoyl-CoA (R00928, EC 2.8.3.1). Catalysed by propionate CoA-transferase: METESE_33190.
- Acetyl-CoA => alpha-Isopropylmalate. alpha-Isopropylmalate + CoA <=> Acetyl-CoA + 3-Methyl-2-oxobutanoic acid + H2O (R01213, EC 2.3.3.13). Catalysed by 2-isopropylmalate synthase: leuA (METESE_34660).
- (R)-Lactate => Pyruvate. (R)-Lactate + Acceptor <=> Pyruvate + Reduced acceptor (R00297, EC 1.1.99.6). Catalysed by D-lactate dehydrogenase: METESE_28280.
- Phosphoenolpyruvate => Pyruvate. Nucleoside triphosphate + Pyruvate <=> NDP + Phosphoenolpyruvate (R02320, EC 2.7.1.40). Catalysed by pyruvate kinase: METESE_15550.
- Oxaloacetate <=> Phosphoenolpyruvate. GTP + Oxaloacetate <=> GDP + Phosphoenolpyruvate + CO2 (R00431, EC 4.1.1.32). Catalysed by phosphoenolpyruvate carboxykinase (GTP): pckG (METESE_05700).
- Oxaloacetate <=> Phosphoenolpyruvate. ITP + Oxaloacetate <=> IDP + Phosphoenolpyruvate + CO2 (R00726, EC 4.1.1.32). Catalysed by phosphoenolpyruvate carboxykinase (GTP): pckG.
- (S)-Malate <=> Fumarate. (S)-Malate <=> Fumarate + H2O (R01082, EC 4.2.1.2). Catalysed by fumarate hydratase subunit alpha: METESE_21620; fumarate hydratase subunit beta: METESE_21610.
- Fumarate => Succinate. Succinate + 2 Ferricytochrome c <=> Fumarate + 2 Ferrocytochrome c (R13137, EC 1.3.2.4). Catalysed by fumarate reductase (cytochrome): METESE_16190.
- (S)-Malate <=> Oxaloacetate. (S)-Malate + FAD <=> Oxaloacetate + FADH2 (R01257, EC 1.1.5.4). Catalysed by malate dehydrogenase (quinone): mqo2 (METESE_04450).
- Ethanol <=> Acetaldehyde. Ethanol + NADP+ <=> Acetaldehyde + NADPH + H+ (R00746, EC 1.1.1.2). Catalysed by alcohol dehydrogenase (NADP+): METESE_34490.
- Acetaldehyde <=> Acetyl-CoA. Acetaldehyde + CoA + NAD+ <=> Acetyl-CoA + NADH + H+ (R00228, EC 1.2.1.10). Catalysed by acetaldehyde dehydrogenase / alcohol dehydrogenase: METESE_15660.
- Acetaldehyde <=> Acetate. Acetaldehyde + NAD+ + H2O <=> Acetate + NADH + H+ (R00710, EC 1.2.1.3). Catalysed by aldehyde dehydrogenase (NAD+): METESE_04820.
- Ethanol <=> Acetaldehyde. Ethanol + NAD+ <=> Acetaldehyde + NADH + H+ (R00754, EC 1.1.1.1). Catalysed by acetaldehyde dehydrogenase / alcohol dehydrogenase: METESE_15660.
- (R)-S-Lactoylglutathione => (R)-Lactate. (R)-S-Lactoylglutathione + H2O <=> Glutathione + (R)-Lactate (R01736, EC 3.1.2.6). Catalysed by hydroxyacylglutathione hydrolase: METESE_23220.
- (R)-S-Lactoylglutathione <=> Methylglyoxal. (R)-S-Lactoylglutathione <=> Glutathione + Methylglyoxal (R02530, EC 4.4.1.5). Catalysed by lactoylglutathione lyase: METESE_35370.

## Compounds on the reference map, across all species
Pyruvate; Acetyl-CoA; Acetate; Oxaloacetate; Succinate; Formate; Thiamin diphosphate; Phosphoenolpyruvate; Malonyl-CoA; Acetaldehyde; Fumarate; (S)-Malate; (S)-Lactate; Acetyl phosphate; (R)-Lactate; Acetoacetyl-CoA; (S)-Lactaldehyde; Ethanol; Methylglyoxal; (R)-Lactaldehyde; (R)-2-Hydroxybutane-1,2,4-tricarboxylate; (R)-2-Ethylmalate; alpha-Isopropylmalate; Acetylenedicarboxylate; (R)-S-Lactoylglutathione; 2-Hydroxyethylenedicarboxylate; 2-(alpha-Hydroxyethyl)thiamine diphosphate; Acetyl adenylate; 2-Propylmalate; Enzyme N6-(lipoyl)lysine; Enzyme N6-(dihydrolipoyl)lysine; [Dihydrolipoyllysine-residue acetyltransferase] S-acetyldihydrolipoyllysine

## Modules complete in this genome
- Phosphate acetyltransferase-acetate kinase pathway, acetyl-CoA => acetate (M00579)
- Pyruvate oxidation, pyruvate => acetyl-CoA (M00307)

## Related pathways
- Glycolysis / Gluconeogenesis; Citrate cycle (TCA cycle); Fatty acid biosynthesis; Alanine, aspartate and glutamate metabolism; Glycine, serine and threonine metabolism; Valine, leucine and isoleucine biosynthesis; Lysine biosynthesis; Glyoxylate and dicarboxylate metabolism; Propanoate metabolism; Butanoate metabolism; Nicotinate and nicotinamide metabolism
